Organism: Pseudohalioglobus sediminis. Proteins placed by automatic annotation (unreviewed entries).

Sub-pathway: S-adenosyl-L-methionine from L-methionine
Step 1 of 1: methionine adenosyltransferase (EC 2.5.1.6). Genes: metK (F0M18_11410, A0A5B0WU49)
  L-methionine + ATP + H2O = S-adenosyl-L-methionine + phosphate + diphosphate [RHEA:21080]

Pathway: S-adenosyl-L-methionine biosynthesis (amino-acid biosynthesis) in Pseudohalioglobus sediminis.
